Fatty Acid Degradation in Roseobacter litoralis Och 149
Subsystem of EMBL GEMs Roseobacter litoralis Och 149, a genome-scale metabolic model of Roseobacter litoralis Och 149. It holds 3 reactions and 5 genes.
The model file names no subsystems; reactions are grouped by the subsystem or pathway that their identifiers have in BiGG, VMH, KEGG or MetaCyc, so a group may be only a fragment of its pathway.

1. Acyl-CoA dehydrogenase (butanoyl-CoA), EC 1.3.99.2
   Crotonoyl-CoA + H+ + NADH => Butanoyl-CoA + NAD+  (cytosol)
   Genes: WP_013963876.1 or WP_044025336.1

2. Acyl-CoA dehydrogenase (hexanoyl-CoA), EC 1.3.1.44
   H+ + Trans-Hex-2-enoyl-CoA + NADH => Hexanoyl-CoA (n-C6:0CoA) + NAD+  (cytosol)
   Genes: WP_013963876.1

3. Fatty acid  CoA ligase  tetradecanoate
   ATP + CoA + Tetradecanoate (n-C14:0) => AMP + Diphosphate + Tetradecanoyl-CoA (n-C14:0CoA)  (cytosol)
   Genes: WP_013960274.1 or WP_013960696.1 or WP_013960915.1

Genes: WP_013963876.1, WP_044025336.1, WP_013960274.1, WP_013960696.1, WP_013960915.1